Organism: Setaria viridis
Source: MapMan bin assignment (PLAZA 5.0)

Genes assigned to this bin (1):
- Sevir.9G519400

MapMan bin: Cell cycle organisation > DNA replication > preinitiation > origin recognition complex > component ORC2
Identifier: 13.2.1.1.2
Parent bin: Cell cycle organisation > DNA replication > preinitiation > origin recognition complex
